Organism: Schrenkiella parvula
Source: MapMan bin assignment (PLAZA 5.0)

Genes assigned to this bin (6):
Sp1g18560, Sp2g08180, Sp4g21310, Sp5g07750, Sp5g31590, SpUn1160_0010

MapMan bin: Solute transport > carrier-mediated transport > MFS superfamily > phosphate transporter (PHT1)
Identifier: 24.2.2.6
Parent bin: Solute transport > carrier-mediated transport > MFS superfamily
